Organism: Harpegnathos saltator. Proteins placed by automatic annotation (unreviewed entries).

Sub-pathway: D-glyceraldehyde 3-phosphate and glycerone phosphate from D-glucose
Step 1 of 4: hexokinase (EC 2.7.1.1); glucokinase (EC 2.7.1.2). Genes: EAI_17480 (E2C3M9)
  D-glucose + ATP = D-glucose 6-phosphate + ADP + H(+) [RHEA:17825]
  a D-hexose + ATP = a D-hexose 6-phosphate + ADP + H(+) [RHEA:22740]
  D-fructose + ATP = D-fructose 6-phosphate + ADP + H(+) [RHEA:16125]
Step 1 of 4: hexokinase (EC 2.7.1.1); glucokinase (EC 2.7.1.2); mannokinase (EC 2.7.1.7). Genes: EAI_14217 (E2C4M2)
  D-glucose + ATP = D-glucose 6-phosphate + ADP + H(+) [RHEA:17825]
  a D-hexose + ATP = a D-hexose 6-phosphate + ADP + H(+) [RHEA:22740]
  D-fructose + ATP = D-fructose 6-phosphate + ADP + H(+) [RHEA:16125]
  D-mannose + ATP = D-mannose 6-phosphate + ADP + H(+) [RHEA:11028]
Step 2 of 4: glucose-6-phosphate isomerase (EC 5.3.1.9). Genes: pgi (EAI_09243, E2BPR8)
  alpha-D-glucose 6-phosphate = beta-D-fructose 6-phosphate [RHEA:11816]
Step 3 of 4: 6-phosphofructokinase (EC 2.7.1.11). Genes: EAI_12395 (E2BGC6)
  beta-D-fructose 6-phosphate + ATP = beta-D-fructose 1,6-bisphosphate + ADP + H(+) [RHEA:16109]
Step 4 of 4: fructose-bisphosphate aldolase (EC 4.1.2.13). Genes: EAI_16373 (E2BI91)
  beta-D-fructose 1,6-bisphosphate = D-glyceraldehyde 3-phosphate + dihydroxyacetone phosphate [RHEA:14729]

Sub-pathway: D-glyceraldehyde 3-phosphate from glycerone phosphate
Step 1 of 1: triose-phosphate isomerase (EC 5.3.1.1). Genes: EAI_16351 (E2BX54)
  D-glyceraldehyde 3-phosphate = dihydroxyacetone phosphate [RHEA:18585]

Sub-pathway: pyruvate from D-glyceraldehyde 3-phosphate
Step 1 of 5: glyceraldehyde-3-phosphate dehydrogenase (phosphorylating) (EC 1.2.1.12); glyceraldehyde-3-phosphate dehydrogenase (NAD(P)(+)) (phosphorylating) (EC 1.2.1.59). Genes: EAI_12460 (E2BXU6)
  D-glyceraldehyde 3-phosphate + phosphate + NAD(+) = (2R)-3-phospho-glyceroyl phosphate + NADH + H(+) [RHEA:10300]
Step 2 of 5: phosphoglycerate kinase (EC 2.7.2.3). Genes: EAI_14887 (E2BGV9)
  (2R)-3-phosphoglycerate + ATP = (2R)-3-phospho-glyceroyl phosphate + ADP [RHEA:14801]
Step 5 of 5: pyruvate kinase (EC 2.7.1.40). Genes: EAI_14790 (E2BFQ8)
  pyruvate + ATP = phosphoenolpyruvate + ADP + H(+) [RHEA:18157]

Not placed at a step:
Other members. Genes: EAI_07210 (E2B9R0), EAI_16371 (E2BI89)

Pathway: glycolysis (carbohydrate degradation) in Harpegnathos saltator.
